Organism: Geomonas limicola. Proteins placed by automatic annotation (unreviewed entries).

Member: tRNA-guanosine(34) preQ1 transglycosylase (EC 2.4.2.29). Genes: tgt-1 (GMLC_18850, A0A6V8N6V7), tgt-2 (GMLC_27540, A0A6V8N9B5)
  7-aminomethyl-7-carbaguanine + guanosine(34) in tRNA = 7-aminomethyl-7-carbaguanosine(34) in tRNA + guanine [RHEA:24104]
Member: S-adenosylmethionine:tRNA ribosyltransferase-isomerase (EC 2.4.99.17). Genes: queA (GMLC_27530, A0A6V8NBE5)
  7-aminomethyl-7-carbaguanosine(34) in tRNA + S-adenosyl-L-methionine = epoxyqueuosine(34) in tRNA + adenine + L-methionine + 2 H(+) [RHEA:32155]
Member: epoxyqueuosine reductase (EC 1.17.99.6). Genes: queH (GMLC_19060, A0A6V8N962)
  epoxyqueuosine(34) in tRNA + AH2 = queuosine(34) in tRNA + A + H2O [RHEA:32159]

Pathway: tRNA-queuosine biosynthesis (trna modification) in Geomonas limicola.
